D-Amino acid metabolism - Pseudothermotoga thermarum
KEGG pathway tta00470
Organism: Pseudothermotoga thermarum (Prokaryotes > Bacteria > Thermotogota > Pseudothermotoga)
Projected from a reference pathway through KEGG orthologs, so not all of it need apply to this organism.
Only part of this genome's gene assignments is listed here.
Class: Metabolism > Metabolism of other amino acids

## Reactions
D-Alanine => D-Alanyl-D-alanine. ATP + 2 D-Alanine <=> ADP + Orthophosphate + D-Alanyl-D-alanine (R01150, EC 6.3.2.4). Catalysed by D-alanine-D-alanine ligase: Theth_1510, Theth_1771.
D-Glutamine => D-Glutamate. D-Glutamine + H2O <=> D-Glutamate + Ammonia (R01579, EC 3.5.1.2). Catalysed by phosphoribosylformylglycinamidine synthase subunit PurQ / glutaminase: Theth_0457.
D-Cysteine => Pyruvate. D-Cysteine + H2O <=> Hydrogen sulfide + Ammonia + Pyruvate (R01874, EC 4.4.1.15). Catalysed by D-cysteine desulfhydrase: Theth_0760.
